One subsystem of EMBL GEMs Shewanella amazonensis SB2B, a genome-scale metabolic model of Shewanella amazonensis SB2B: 5 reactions and 3 genes.
The model file names no subsystems; reactions are grouped by the subsystem or pathway that their identifiers have in BiGG, VMH, KEGG or MetaCyc, so a group may be only a fragment of its pathway.

1. FORAMD, EC 3.5.1.49
   H2O + Formamide → Formate + Ammonium  (cytosol)
   Genes: WP_011760631.1

2. Glyoxalate carboligase, EC 4.1.1.47
   2 Glyoxylate + H+ → CO2 + 2 Hydroxy 3 oxopropanoate  (cytosol)

3. 2 hydroxy 3 oxopropionate reductase  NAD, EC 1.1.1, 1.1.1.60
   (R)-Glycerate + Nicotinamide adenine dinucleotide ⇌ H+ + Nicotinamide adenine dinucleotide - reduced + 2 Hydroxy 3 oxopropanoate  (cytosol)
   Genes: WP_011760088.1

4. Inositol catabolic reactions  lumped
   ATP + 2-Inosose → ADP + Dihydroxyacetone phosphate + 2 H+ + Malonate semialdehyde  (cytosol)

5. Maltodextrin glucosidase  dextrin
   2 H2O + Dextrin → 2 D-Glucose  (cytosol)
   Genes: WP_011759776.1

Subsystem: Carbohydrates and related molecules